One subsystem of AGORA2 Lysinibacillus fusiformis ZC1, a genome-scale metabolic model of Lysinibacillus fusiformis ZC1, version 2.01: 4 reactions and 19 genes.
Reactions are grouped by the subsystem they have in other AGORA2 strains.

- 7alpha,12alpha-Dihydroxy-3-oxochol-4-enoate ⇌ Water + 12alpha-Hydroxy-3-oxochola-4,6-dienoate in the cytoplasm. 7alpha,12alpha-dihydroxy-3-oxochol-4-enoate hydro-lyase, encoded by WP_004228070.1.
- Glycodeoxycholic Acid + Water → deoxycholic acid + Glycine + proton in the extracellular. Glycodeoxycholate hydrolysis by bile salt hydrolase (EC 3.5.1.24), encoded by WP_004269534.1 or BFZC1_RS06670 or WP_004233756.1 or BFZC1_RS08405 or BFZC1_RS17675 or BFZC1_RS06595 or WP_004226761.1 or WP_004224429.1 or WP_004230945.1 or BFZC1_RS17560 or BFZC1_RS10130 or WP_004226922.1 or WP_004228624.1 or BFZC1_RS06270.
- 3alpha,7alpha,12alpha,24-Tetrahydroxy-5beta-cholestanoyl-CoA + Nicotinamide adenine dinucleotide ⇌ 3alpha,7alpha,12alpha-trihydroxy-24-oxo-5beta-cholestan-26-oyl-CoA(4-) + proton + Nicotinamide adenine dinucleotide - reduced in the cytoplasm. rxn03289, encoded by BFZC1_RS09290 or WP_004228219.1 or BFZC1_RS20190 or BFZC1_RS09205.
- Water + Taurodeoxycholic acid → deoxycholic acid + Taurine in the extracellular. Taurodeoxycholate hydrolysis by bile salt hydrolase (EC 3.5.1.24), encoded by WP_004233756.1 or BFZC1_RS06670 or BFZC1_RS17675 or BFZC1_RS08405 or WP_004269534.1 or BFZC1_RS06270 or WP_004228624.1 or WP_004226922.1 or WP_004226761.1 or BFZC1_RS06595 or BFZC1_RS17560 or BFZC1_RS10130 or WP_004230945.1 or WP_004224429.1.

Genes: WP_004228070.1, WP_004269534.1, BFZC1_RS06670, WP_004233756.1, BFZC1_RS08405, BFZC1_RS17675, BFZC1_RS06595, WP_004226761.1, WP_004224429.1, WP_004230945.1, BFZC1_RS17560, BFZC1_RS10130, WP_004226922.1, WP_004228624.1, BFZC1_RS06270, BFZC1_RS09290, WP_004228219.1, BFZC1_RS20190, BFZC1_RS09205

Subsystem: Bile acid metabolism